# RNA processing > RNA homeostasis > NGD No-Go Decay > Ribosome-associated Quality Control (RQC) complex > component RQC1

Organism: Oryza sativa Japonica Group
Source: MapMan bin assignment (MapMan store resource 541)

Genes assigned to this bin (1):
- LOC4347571 (uncharacterized LOC4347571)

Identifier: 16.4.7.2.2
Parent bin: RNA processing > RNA homeostasis > NGD No-Go Decay > Ribosome-associated Quality Control (RQC) complex
